L-cysteine biosynthesis in Streptomyces diacarni

Class: Amino-acid biosynthesis. Proteins placed by automatic annotation (unreviewed entries).

Sub-pathway: L-cysteine from L-homocysteine and L-serine
Step 1 of 2: cystathionine beta-synthase (EC 4.2.1.22). Genes: DTL70_26875 (A0A367EKH4)
  L-homocysteine + L-serine = L,L-cystathionine + H2O [RHEA:10112]
